2763660.3 (emmamglass/ProbioticsAndWomensHealth): Fatty acid elongation
Organism: Feifania hominis
9 reactions and 3 genes.
The model file names no subsystems; reactions are grouped by the subsystem or pathway that their identifiers have in BiGG, VMH, KEGG or MetaCyc, so a group may be only a fragment of its pathway.
Gene identifiers with a prefix, such as dex:HWD60_13890, appear to be sequence matches in KEGG and can belong to other species.

reaction | equation | compartment | EC | gene rule | PMID
Enoyl-Coa Hydratase (C8:0) | (S)-Hydroxyoctanoyl-CoA ⇌ (2E)-Octenoyl-CoA + H2O | cytosol | 4.2.1.17, 4.2.1.74 | dex:HWD60_13890 | -
Enoyl-Coa Hydratase (C6:0) | (S)-Hydroxyhexanoyl-CoA ⇌ (2E)-Hexenoyl-CoA + H2O | cytosol | 4.2.1.-, 4.2.1.17, 4.2.1.74 | dex:HWD60_13890 | -
Enoyl-Coa Hydratase (C14:0) | (S)-3-Hydroxytetradecanoyl-CoA ⇌ (2E)-Tetradecenoyl-CoA + H2O | cytosol | 4.2.1.17, 4.2.1.74 | dex:HWD60_13890 | -
Enoyl-Coa Hydratase (C12:0) | (S)-3-Hydroxydodecanoyl-CoA ⇌ (2E)-Dodecenoyl-CoA + H2O | cytosol | 4.2.1.17, 4.2.1.74 | dex:HWD60_13890 | -
Enoyl-Coa Hydratase (C10:0) | (S)-Hydroxydecanoyl-CoA ⇌ (2E)-Decenoyl-CoA + H2O | cytosol | 4.2.1.17, 4.2.1.74 | dex:HWD60_13890 | -
(3S)-3-Hydroxyacyl-CoA hydro-lyase | (S)-3-Hydroxyacyl-CoA ⇌ trans-2-Enoyl-CoA + H2O | cytosol | 4.2.1.-, 4.2.1.134, 4.2.1.17 | dex:HWD60_13890 | -
Enoyl-Coa Hydratase (C16:0) | (S)-3-Hydroxyhexadecanoyl-CoA ⇌ (2E)-Hexadecenoyl-CoA + H2O | cytosol | 4.2.1.17, 4.2.1.74 | dex:HWD60_13890 | -
Acetyl-Coa C-Acyltransferase, Putative / 3-Ketoacyl-Coa Thiolase, Putative | Acetyl-CoA + Butyryl-CoA ⇌ 3-Oxohexanoyl-CoA + CoA | cytosol | 2.3.1.16, 2.3.1.9 | anr:Ana3638_01650 | -
Palmitoyl-Coa Deacylase | H2O + Palmitoyl-CoA → CoA + H+ + Palmitate | cytosol | 3.1.2.2, 3.1.2.22 | cyb:CYB_0112 | -

Genes: dex:HWD60_13890, anr:Ana3638_01650, cyb:CYB_0112